Methionine biosynthesis in Oceanispirochaeta crateris K2

Genome GCF_008329965.1 (Spirochaetota); 6 of 10 orthologous groups present.

- ThrA, Homoserine dehydrogenase (COG0460; EC 1.1.1.3): EXM22_RS16480 (WP_149487572.1, 439 aa)
- MetA, Homoserine O-succinyltransferase (COG1897; EC 2.3.1.46): EXM22_RS04380 (WP_149485341.1, 304 aa)
- MET17, O-acetylhomoserine sulfhydrylase (COG2873; EC 2.5.1.49): EXM22_RS11770 (WP_149486709.1, 431 aa)
- MetH1, Methionine synthase I (cobalamin-dependent), methyltransferase domain (COG0646; EC 2.1.1.13): EXM22_RS04400 (WP_149485345.1, 294 aa), EXM22_RS17430 (WP_210411518.1, 612 aa), EXM22_RS17445 (WP_149487755.1, 307 aa)
- MetH2, Methionine synthase I, cobalamin-binding domain (COG1410; EC 2.1.1.13): EXM22_RS17440 (WP_149487754.1, 816 aa)
- MetK, S-adenosylmethionine synthetase (COG0192; EC 2.5.1.6): EXM22_RS05480 (WP_149485547.1, 385 aa)
Not found in this genome: MetC (COG0626), MET2 (COG2021), MetE (COG0620), MetK2 (COG1812)
